Biosynthesis of vancomycin group antibiotics - Propioniciclava coleopterorum
KEGG pathway prv01055
Organism: Propioniciclava coleopterorum (Prokaryotes > Bacteria > Actinomycetota > Propioniciclava)
The steps and any description are KEGG's general ones. This genome's genes are matched to them by orthology.
Only part of this genome's gene assignments is listed here.
Class: Metabolism > Metabolism of terpenoids and polyketides

[Reactions]
* dTDP-glucose => dTDP-4-oxo-6-deoxy-D-glucose. dTDP-glucose <=> dTDP-4-oxo-6-deoxy-D-glucose + H2O (R06513, EC 4.2.1.46). Catalysed by dTDP-glucose 4,6-dehydratase: rfbB (G7070_10780).
